Riboflavin biosynthesis in Ureibacillus yapensis

Class: Cofactor biosynthesis. Proteins placed by automatic annotation (unreviewed entries).

Sub-pathway: 2-hydroxy-3-oxobutyl phosphate from D-ribulose 5-phosphate
Step 1 of 1: 3,4-dihydroxy-2-butanone-4-phosphate synthase (EC 4.1.99.12). Genes: ribB (D1B33_14055, A0A396S4Z1)
  D-ribulose 5-phosphate = (2S)-2-hydroxy-3-oxobutyl phosphate + formate + H(+) [RHEA:18457]

Sub-pathway: 5-amino-6-(D-ribitylamino)uracil from GTP
Step 1 of 4: GTP cyclohydrolase II (EC 3.5.4.25). Genes: D1B33_05800 (A0A396SEG9)
  GTP + 4 H2O = 2,5-diamino-6-hydroxy-4-(5-phosphoribosylamino)-pyrimidine + formate + 2 phosphate + 3 H(+) [RHEA:23704]
Step 2 of 4: diaminohydroxyphosphoribosylaminopyrimidine deaminase (EC 3.5.4.26); 5-amino-6-(5-phosphoribosylamino)uracil reductase (EC 1.1.1.193). Genes: ribD (D1B33_05795, A0A396SI46)
  2,5-diamino-6-hydroxy-4-(5-phosphoribosylamino)-pyrimidine + H2O + H(+) = 5-amino-6-(5-phospho-D-ribosylamino)uracil + NH4(+) [RHEA:21868]
  5-amino-6-(5-phospho-D-ribitylamino)uracil + NADP(+) = 5-amino-6-(5-phospho-D-ribosylamino)uracil + NADPH + H(+) [RHEA:17845]

Sub-pathway: riboflavin from 2-hydroxy-3-oxobutyl phosphate and 5-amino-6-(D-ribitylamino)uracil
Step 1 of 2: 6,7-dimethyl-8-ribityllumazine synthase (EC 2.5.1.78). Genes: ribH (D1B33_14060, A0A396S5I1)
  (2S)-2-hydroxy-3-oxobutyl phosphate + 5-amino-6-(D-ribitylamino)uracil = 6,7-dimethyl-8-(1-D-ribityl)lumazine + phosphate + 2 H2O + H(+) [RHEA:26152]
